Valine, leucine and isoleucine biosynthesis - Paenibacillus kribbensis
KEGG pathway pkb00290
Organism: Paenibacillus kribbensis (Prokaryotes > Bacteria > Bacilli > Paenibacillus)
The steps and any description are KEGG's general ones. This genome's genes are matched to them by orthology.
Class: Metabolism > Amino acid metabolism

Valine/isoleucine biosynthesis, pyruvate => valine / 2-oxobutanoate => isoleucine (module M00019, complete in this genome)
(1) Pyruvate => (S)-2-Acetolactate. (S)-2-Acetolactate + CO2 <=> 2 Pyruvate (R00226, EC 2.2.1.6). Catalysed by acetolactate synthase I/II/III large subunit: B4V02_17800, B4V02_14590, B4V02_24835; acetolactate synthase I/III small subunit: B4V02_17795.
(2) (S)-2-Acetolactate <=> 3-Hydroxy-3-methyl-2-oxobutanoic acid (R05071, EC 1.1.1.86). Catalysed by ketol-acid reductoisomerase: B4V02_17790.
(3) 3-Hydroxy-3-methyl-2-oxobutanoic acid <=> (R)-2,3-Dihydroxy-3-methylbutanoate. (R)-2,3-Dihydroxy-3-methylbutanoate + NADP+ <=> 3-Hydroxy-3-methyl-2-oxobutanoic acid + NADPH + H+ (R04440, EC 1.1.1.86). Catalysed by ketol-acid reductoisomerase: B4V02_17790.
* Alternative to steps 2-3: (S)-2-Acetolactate => (R)-2,3-Dihydroxy-3-methylbutanoate. (R)-2,3-Dihydroxy-3-methylbutanoate + NADP+ <=> (S)-2-Acetolactate + NADPH + H+ (R04439, EC 1.1.1.86). Catalysed by ketol-acid reductoisomerase: B4V02_17790.
(4) (R)-2,3-Dihydroxy-3-methylbutanoate => 3-Methyl-2-oxobutanoic acid. (R)-2,3-Dihydroxy-3-methylbutanoate <=> 3-Methyl-2-oxobutanoic acid + H2O (R04441, EC 4.2.1.9). Catalysed by dihydroxy-acid dehydratase: B4V02_06605.
(5) 3-Methyl-2-oxobutanoic acid => L-Valine. L-Valine + 2-Oxoglutarate <=> 3-Methyl-2-oxobutanoic acid + L-Glutamate (R01214, EC 2.6.1.42). Catalysed by branched-chain amino acid aminotransferase: B4V02_06085.
(6) New starting compound: 2-Oxobutanoate => (S)-2-Aceto-2-hydroxybutanoate. Pyruvate + 2-Oxobutanoate <=> (S)-2-Aceto-2-hydroxybutanoate + CO2 (R08648, EC 2.2.1.6). Catalysed by acetolactate synthase I/II/III large subunit: B4V02_17800, B4V02_14590, B4V02_24835; acetolactate synthase I/III small subunit: B4V02_17795.
(7) (S)-2-Aceto-2-hydroxybutanoate <=> (R)-3-Hydroxy-3-methyl-2-oxopentanoate (R05069, EC 1.1.1.86). Catalysed by ketol-acid reductoisomerase: B4V02_17790.
(8) (R)-3-Hydroxy-3-methyl-2-oxopentanoate <=> (R)-2,3-Dihydroxy-3-methylpentanoate. (R)-2,3-Dihydroxy-3-methylpentanoate + NADP+ <=> (R)-3-Hydroxy-3-methyl-2-oxopentanoate + NADPH + H+ (R05068, EC 1.1.1.86). Catalysed by ketol-acid reductoisomerase: B4V02_17790.
(9) (R)-2,3-Dihydroxy-3-methylpentanoate => (S)-3-Methyl-2-oxopentanoic acid. (R)-2,3-Dihydroxy-3-methylpentanoate <=> (S)-3-Methyl-2-oxopentanoic acid + H2O (R05070, EC 4.2.1.9). Catalysed by dihydroxy-acid dehydratase: B4V02_06605.
(10) (S)-3-Methyl-2-oxopentanoic acid => L-Isoleucine. L-Isoleucine + 2-Oxoglutarate <=> (S)-3-Methyl-2-oxopentanoic acid + L-Glutamate (R02199, EC 2.6.1.42). Catalysed by branched-chain amino acid aminotransferase: B4V02_06085.

Leucine biosynthesis, 2-oxoisovalerate => 2-oxoisocaproate (module M00432, complete in this genome)
(1) 3-Methyl-2-oxobutanoic acid + Acetyl-CoA => alpha-Isopropylmalate. alpha-Isopropylmalate + CoA <=> Acetyl-CoA + 3-Methyl-2-oxobutanoic acid + H2O (R01213, EC 2.3.3.13). Catalysed by 2-isopropylmalate synthase: B4V02_17785, B4V02_11890, B4V02_16255.
(2) alpha-Isopropylmalate <=> (2R,3S)-3-Isopropylmalate. alpha-Isopropylmalate <=> 2-Isopropylmaleate + H2O (R03968, EC 4.2.1.33). Catalysed by 3-isopropylmalate/(R)-2-methylmalate dehydratase large subunit: B4V02_10920; 3-isopropylmalate/(R)-2-methylmalate dehydratase small subunit: B4V02_10925. Then: (2R,3S)-3-Isopropylmalate <=> 2-Isopropylmaleate + H2O (R04001, EC 4.2.1.33). Catalysed by 3-isopropylmalate/(R)-2-methylmalate dehydratase large subunit: B4V02_10920; 3-isopropylmalate/(R)-2-methylmalate dehydratase small subunit: B4V02_10925.
(3) (2R,3S)-3-Isopropylmalate => 4-Methyl-2-oxopentanoate. (2R,3S)-3-Isopropylmalate + NAD+ <=> (2S)-2-Isopropyl-3-oxosuccinate + NADH + H+ (R04426, EC 1.1.1.85). Catalysed by 3-isopropylmalate dehydrogenase: B4V02_17780. Then: 4-Methyl-2-oxopentanoate + CO2 <=> (2S)-2-Isopropyl-3-oxosuccinate (R01652). Non-enzymatic.

Isoleucine biosynthesis, pyruvate => 2-oxobutanoate (module M00535, partly present)
(1) Pyruvate => (R)-2-Methylmalate. Reaction R07399. No gene is listed for this step.
(2) (R)-2-Methylmalate => 2-Methylmaleate. (R)-2-Methylmalate <=> 2-Methylmaleate + H2O (R03896, EC 4.2.1.35). Catalysed by 3-isopropylmalate/(R)-2-methylmalate dehydratase large subunit: B4V02_10920; 3-isopropylmalate/(R)-2-methylmalate dehydratase small subunit: B4V02_10925.
(3) 2-Methylmaleate => D-erythro-3-Methylmalate. 2-Methylmaleate + H2O <=> D-erythro-3-Methylmalate (R03898, EC 4.2.1.35). Catalysed by 3-isopropylmalate/(R)-2-methylmalate dehydratase large subunit: B4V02_10920; 3-isopropylmalate/(R)-2-methylmalate dehydratase small subunit: B4V02_10925.
(4) D-erythro-3-Methylmalate => 2-Oxobutanoate. 2-Oxobutanoate + CO2 + NADH + H+ <=> D-erythro-3-Methylmalate + NAD+ (R00994, EC 1.1.1.85). Catalysed by 3-isopropylmalate dehydrogenase: B4V02_17780.

Further reactions
* L-Threonine => 2-Oxobutanoate. L-Threonine <=> 2-Oxobutanoate + Ammonia (R00996, EC 4.3.1.19). Catalysed by threonine dehydratase: B4V02_21100.
* L-Leucine <=> 4-Methyl-2-oxopentanoate. L-Leucine + 2-Oxoglutarate <=> 4-Methyl-2-oxopentanoate + L-Glutamate (R01090, EC 2.6.1.42). Catalysed by branched-chain amino acid aminotransferase: B4V02_06085.

Modules complete in this genome
* Valine/isoleucine biosynthesis, pyruvate => valine / 2-oxobutanoate => isoleucine (M00019)
* Isoleucine biosynthesis, threonine => 2-oxobutanoate => isoleucine (M00570)
* Leucine biosynthesis, 2-oxoisovalerate => 2-oxoisocaproate (M00432)
